GMP biosynthesis in Duncaniella muris

Class: Purine metabolism. Proteins placed by automatic annotation (unreviewed entries).

Sub-pathway: GMP from XMP (L-Gln route)
Step 1 of 1: GMP synthase (glutamine-hydrolyzing) (EC 6.3.5.2). Genes: guaA (C5O23_07880, A0A2V1IMJ5)
  XMP + L-glutamine + ATP + H2O = GMP + L-glutamate + AMP + diphosphate + 2 H(+) [RHEA:11680]
